One CAZy family.
Activities in Family: : α-1,2-L-arabinofuranosidase (EC 3.2.1.-); α-1,3-L-arabinofuranosidase (EC 3.2.1.-); α-1,4-L-arabinofuranosidase (EC 3.2.1.-); Exo-1,4-β-xylosidase (EC 3.2.1.-); Exo-α-1,5-D-arabinofuranosidase (EC 3.2.1.-); Exo-α-1,5-L-arabinofuranosidase (EC 3.2.1.-); Exo-β-1,3-galactanase (EC 3.2.1.145); β-D-galactofuranosidase (EC 3.2.1.146); Xylan β-1,4-xylosidase (EC 3.2.1.37); α-L-arabinofuranosidase (EC 3.2.1.55); β-1,3-xylosidase (EC 3.2.1.72); Endo-β-1,4-xylanase (EC 3.2.1.8); [inverting] endo-α-1,5-L-arabinanase (EC 3.2.1.99);
Activities in Sub Family: No known activity in this subfamily.
Mechanism: Inverting e
Clan: GH-F
3D Structure Status: 5-fold β-propeller
Catalytic Nucleophile/Base: Asp
Catalytic Proton Donor: Glu

The entry described above is Glycoside Hydrolase family GH43_15.